Organism: Brachypodium distachyon
Source: MapMan bin assignment (PLAZA 5.0)

Genes assigned to this bin (1):
- LOC100837986 (eukaryotic translation initiation factor 3 subunit A)

MapMan bin: Protein biosynthesis > translation initiation > Pre-Initiation Complex (PIC) module > eIF3 mRNA-to-PIC binding complex > component eIF3a
Identifier: 17.4.1.3.1
Parent bin: Protein biosynthesis > translation initiation > Pre-Initiation Complex (PIC) module > eIF3 mRNA-to-PIC binding complex
